Tetrahydrofolate biosynthesis in Qipengyuania soli

Class: Cofactor biosynthesis. Proteins placed by automatic annotation (unreviewed entries).

Sub-pathway: 5,6,7,8-tetrahydrofolate from 7,8-dihydrofolate
Step 1 of 1: dihydrofolate reductase (EC 1.5.1.3). Genes: IRL76_12385 (A0A7S8IUH5)
  (6S)-5,6,7,8-tetrahydrofolate + NADP(+) = 7,8-dihydrofolate + NADPH + H(+) [RHEA:15009]

Not placed at a step:
Other members. Genes: folK (IRL76_10545, A0A7S8F3E7)
